Pathway: Glyoxylate and dicarboxylate metabolism - Neomoorella carbonis
KEGG pathway ncj00630
Organism: Neomoorella carbonis (Prokaryotes > Bacteria > Clostridia > Neomoorella)
Derived from the reference map by orthology, which does not show that the pathway is active here.
Only part of this genome's gene assignments is listed here.
Class: Metabolism > Carbohydrate metabolism

[Glyoxylate cycle (module M00012, partly present)]
1. Acetyl-CoA + Oxaloacetate <=> Citrate. Citrate + CoA <=> Acetyl-CoA + H2O + Oxaloacetate (R00351, EC 2.3.3.5). Catalysed by 2-methylcitrate synthase: gltA (MCACP_04210).
2. Citrate <=> cis-Aconitate. Citrate <=> cis-Aconitate + H2O (R01325, EC 4.2.1.3). Catalysed by aconitate hydratase A / 2-methylisocitrate dehydratase: leuC (MCACP_20820).
3. cis-Aconitate <=> Isocitrate. Isocitrate <=> cis-Aconitate + H2O (R01900, EC 4.2.1.3). Catalysed by aconitate hydratase A / 2-methylisocitrate dehydratase: leuC.
4. Isocitrate => Glyoxylate. Reaction R00479.
5. Acetyl-CoA + Glyoxylate => (S)-Malate. Reaction R00472 or R00473 then R10612.
6. (S)-Malate <=> Oxaloacetate. (S)-Malate + NAD+ <=> Oxaloacetate + NADH + H+ (R00342, EC 1.1.1.37). Catalysed by malate dehydrogenase: mdh (MCACP_19830).

[Further reactions]
- Acetyl-CoA => Acetoacetyl-CoA. 2 Acetyl-CoA <=> CoA + Acetoacetyl-CoA (R00238, EC 2.3.1.9). Catalysed by acetyl-CoA C-acetyltransferase: MCACP_23690, thlA (MCACP_25330).
- (R)-3-Hydroxybutanoyl-CoA => Crotonoyl-CoA. (R)-3-Hydroxybutanoyl-CoA <=> Crotonoyl-CoA + H2O (R03027, EC 4.2.1.55). Catalysed by 3-hydroxybutyryl-CoA dehydratase: MCACP_14230.
- 2-Phosphoglycolate => Glycolate. 2-Phosphoglycolate + H2O <=> Glycolate + Orthophosphate (R01334, EC 3.1.3.18). Catalysed by phosphoglycolate phosphatase: mupP (MCACP_24100).
- Glycolate + Oxygen <=> Glyoxylate + Hydrogen peroxide (R00475, EC 1.1.3.15). Catalysed by glycolate dehydrogenase FAD-linked subunit: MCACP_00600, MCACP_09450; glycolate dehydrogenase iron-sulfur subunit: lutA (MCACP_00620), glpC (MCACP_26120).
- Glycine => L-Serine. 5,10-Methylenetetrahydrofolate + Glycine + H2O <=> Tetrahydrofolate + L-Serine (R00945, EC 2.1.2.1). Catalysed by glycine hydroxymethyltransferase: glyA (MCACP_26940).
- Glycine => Ammonia. Glycine + Tetrahydrofolate + NAD+ <=> 5,10-Methylenetetrahydrofolate + Ammonia + CO2 + NADH + H+ (R01221, EC 1.4.1.27). Catalysed by glycine cleavage system P protein (glycine dehydrogenase) subunit 1: gcvPA (MCACP_21360); glycine cleavage system P protein (glycine dehydrogenase) subunit 2: gcvPB (MCACP_21350); dihydrolipoyl dehydrogenase: lpdG (MCACP_19570); glycine cleavage system T protein (aminomethyltransferase): gcvT (MCACP_21380); glycine cleavage system H protein: gcvH_1 (MCACP_21370), gcvH_2 (MCACP_24600).
- Formate <=> CO2. Formate + NAD+ <=> H+ + CO2 + NADH (R00519, EC 1.17.1.9). Catalysed by formate dehydrogenase subunit gamma: fdoI (MCACP_04340).
- Glycolate => Glyoxylate. Glycolate + Acceptor <=> Glyoxylate + Reduced acceptor (R00476, EC 1.1.99.14). Catalysed by glycolate dehydrogenase FAD-linked subunit: MCACP_00600, MCACP_09450; glycolate dehydrogenase iron-sulfur subunit: lutA, glpC.
- L-Glutamate => L-Glutamine. ATP + L-Glutamate + Ammonia <=> ADP + Orthophosphate + L-Glutamine (R00253, EC 6.3.1.2). Catalysed by glutamine synthetase: glnA_1 (MCACP_14920), glnA_2 (MCACP_15160), glnA_3 (MCACP_15180), glnA_4 (MCACP_19580).
- Hydroxypyruvate <=> 2-Hydroxy-3-oxopropanoate (R01394, EC 5.3.1.22). Catalysed by hydroxypyruvate isomerase: hyi_1 (MCACP_05710), hyi_2 (MCACP_16870).
- D-Glycerate <=> 2-Hydroxy-3-oxopropanoate. D-Glycerate + NAD+ <=> 2-Hydroxy-3-oxopropanoate + NADH + H+ (R01745, EC 1.1.1.60). Catalysed by 2-hydroxy-3-oxopropionate reductase: garR (MCACP_05720).
- D-Glycerate <=> 2-Hydroxy-3-oxopropanoate. D-Glycerate + NADP+ <=> 2-Hydroxy-3-oxopropanoate + NADPH + H+ (R01747, EC 1.1.1.60). Catalysed by 2-hydroxy-3-oxopropionate reductase: garR.
- D-Glycerate => 2-Phospho-D-glycerate. D-Glycerate + ATP <=> 2-Phospho-D-glycerate + ADP (R08572, EC 2.7.1.165). Catalysed by glycerate 2-kinase: garK (MCACP_04180).
- Acetate => Acetyl-CoA. ATP + Acetate + CoA <=> AMP + Diphosphate + Acetyl-CoA (R00235, EC 6.2.1.1). Catalysed by acetyl-CoA synthetase: acsA (MCACP_24360).
- 4-Hydroxy-2-oxoglutarate <=> Pyruvate + Glyoxylate (R00470, EC 4.1.3.42). Catalysed by 2-dehydro-3-deoxyphosphogluconate aldolase / (4S)-4-hydroxy-2-oxoglutarate aldolase: kdgA (MCACP_18140).
- N-Formylderivatives => Formate. L-Formylkynurenine + H2O <=> Formate + L-Kynurenine (R01959, EC 3.5.1.9). Catalysed by arylformamidase: kynB_2 (MCACP_25820).

[Modules complete in this genome]
- Glycine cleavage system (M00621)
